D-gluconate degradation in Aspergillus arachidicola

Class: Carbohydrate acid metabolism. Proteins placed by automatic annotation (unreviewed entries).

Member: gluconokinase (EC 2.7.1.12). Genes: AARAC_000567 (A0A2G7G7C8), AARAC_002587 (A0A2G7G7S7)
  D-gluconate + ATP = 6-phospho-D-gluconate + ADP + H(+) [RHEA:19433]
